EMBL GEMs Pluralibacter gergoviae FB2: Cofactor and Prosthetic Group Biosynthesis
Organism: Pluralibacter gergoviae FB2
186 reactions and 188 genes.
The model file names no subsystems; reactions are grouped by the subsystem or pathway that their identifiers have in BiGG, VMH, KEGG or MetaCyc, so a group may be only a fragment of its pathway.

1. Acyl-carrier protein synthase (ACPS1), EC 2.7.8.7
   Apoprotein + CoA -> Acyl carrier protein + H+ + Adenosine 3',5'-bisphosphate  (cytosol)
   Genes: acpT or acpS

2. 4-amino-4-deoxychorismate synthase (ADCS), EC 2.6.1.85
   Chorismate + L-Glutamine -> 4-amino-4-deoxychorismate + L-Glutamate  (cytosol)
   Genes: pabA and WP_043083415.1

3. 4-aminobenzoate synthase (ADCL), EC 4.1.3.38
   4-amino-4-deoxychorismate -> 4-Aminobenzoate + H+ + Pyruvate  (cytosol)
   Genes: yceG or WP_043084536.1

4. Dihydropteroate synthase (DHPS2), EC 2.5.1.15
   4-Aminobenzoate + 6-hydroxymethyl-dihydropterin pyrophosphate -> Dihydropteroate + Diphosphate  (cytosol)
   Genes: WP_043080873.1

5. Dihydrofolate synthase (DHFS), EC 6.3.2.17
   ATP + Dihydropteroate + L-Glutamate -> ADP + 7,8-Dihydrofolate + H+ + Phosphate  (cytosol)
   Genes: WP_043082668.1

6. Dihydrofolate reductase (DHFR), EC 1.5.1.3
   7,8-Dihydrofolate + H+ + NADPH <-> NADP+ + 5,6,7,8-Tetrahydrofolate  (cytosol)
   Genes: WP_043083746.1 or WP_043086051.1

7. 1-deoxy-D-xylulose 5-phosphate synthase (DXPS), EC 2.2.1.7
   Glyceraldehyde 3-phosphate + H+ + Pyruvate -> CO2 + 1-deoxy-D-xylulose 5-phosphate  (cytosol)
   Genes: WP_043085648.1

8. 1-deoxy-D-xylulose reductoisomerase (DXPRIi), EC 1.1.1.267
   1-deoxy-D-xylulose 5-phosphate + H+ + NADPH -> 2-C-methyl-D-erythritol 4-phosphate + NADP+  (cytosol)
   Genes: WP_043085913.1

9. 2-C-methyl-D-erythritol 4-phosphate cytidylyltransferase (MEPCT), EC 2.7.7.60
   2-C-methyl-D-erythritol 4-phosphate + CTP + H+ -> 4-(cytidine 5'-diphospho)-2-C-methyl-D-erythritol + Diphosphate  (cytosol)
   Genes: WP_043082258.1

10. 4-(cytidine 5'-diphospho)-2-C-methyl-D-erythritol kinase (CDPMEK), EC 2.7.1.148
   4-(cytidine 5'-diphospho)-2-C-methyl-D-erythritol + ATP -> 2-phospho-4-(cytidine 5'-diphospho)-2-C-methyl-D-erythritol + ADP + H+  (cytosol)
   Genes: WP_043083480.1

11. 2-C-methyl-D-erythritol 2,4-cyclodiphosphate synthase (MECDPS), EC 4.6.1.12
   2-phospho-4-(cytidine 5'-diphospho)-2-C-methyl-D-erythritol -> 2-C-methyl-D-erythritol 2,4-cyclodiphosphate + CMP  (cytosol)
   Genes: WP_043082259.1

12. 2C-methyl-D-erythritol 2,4 cyclodiphosphate dehydratase (MECDPDH2)
   2-C-methyl-D-erythritol 2,4-cyclodiphosphate + NADH -> 1-hydroxy-2-methyl-2-(E)-butenyl 4-diphosphate + H2O + NAD+  (cytosol)
   Genes: ispG or A8H26_RS22365

13. 1-hydroxy-2-methyl-2-(E)-butenyl 4-diphosphate reductase (dmpp) (DMPPS), EC 1.17.1.2
   H+ + 1-hydroxy-2-methyl-2-(E)-butenyl 4-diphosphate + NADH -> Dimethylallyl diphosphate + H2O + NAD+  (cytosol)
   Genes: rpsA or WP_043086063.1

14. Dimethylallyltranstransferase (DMATT), EC 2.5.1.1
   Dimethylallyl diphosphate + Isopentenyl diphosphate -> Geranyl diphosphate + Diphosphate  (cytosol)
   Genes: ispA

15. Geranyltranstransferase (GRTT), EC 2.5.1.10
   Geranyl diphosphate + Isopentenyl diphosphate -> Farnesyl diphosphate + Diphosphate  (cytosol)
   Genes: ispA

16. Heme O synthase (HEMEOS), EC 2.5.1.-
   Farnesyl diphosphate + H2O + Protoheme -> Heme O + Diphosphate  (cytosol)
   Genes: WP_043085635.1

17. Octaprenyl pyrophosphate synthase (OCTDPS), EC 2.5.1.90
   Farnesyl diphosphate + 5 Isopentenyl diphosphate -> All-trans-Octaprenyl diphosphate + 5 Diphosphate  (cytosol)
   Genes: ispB

18. 1,4-dihydroxy-2-naphthoate octaprenyltransferase (DHNAOT)
   1,4-Dihydroxy-2-naphthoate + All-trans-Octaprenyl diphosphate -> 2-Demethylmenaquinone 8 + CO2 + H+ + Diphosphate  (cytosol)
   Genes: WP_043081517.1

19. S-adenosylmethione:2-demethylmenaquinone methyltransferase (AMMQT8_2)
   2-Demethylmenaquinone 8 + S-Adenosyl-L-methionine -> S-Adenosyl-L-homocysteine + H+ + Menaquinone 8  (cytosol)
   Genes: rraA or ubiE or araH

20. L-aspartate oxidase (ASPO4)
   L-Aspartate + Menaquinone 8 -> H+ + Iminoaspartate + Menaquinol 8  (cytosol)
   Genes: WP_043082487.1

21. Quinolinate synthase (QULNS), EC 2.5.1.72
   Dihydroxyacetone phosphate + Iminoaspartate -> 2 H2O + Phosphate + Quinolinate  (cytosol)
   Genes: WP_043085118.1

22. Nicotinate-nucleotide diphosphorylase (carboxylating) (NNDPR), EC 2.4.2.19
   2 H+ + 5-Phospho-alpha-D-ribose 1-diphosphate + Quinolinate -> CO2 + Nicotinate D-ribonucleotide + Diphosphate  (cytosol)
   Genes: WP_043085982.1

23. 1,4-dihydroxy-2-naphthoate octaprenyltransferase (DHNAOT4), EC 2.5.1.74
   1,4-Dihydroxy-2-naphthoate + H+ + All-trans-Octaprenyl diphosphate -> 2-Demethylmenaquinol 8 + CO2 + Diphosphate  (cytosol)
   Genes: WP_043081517.1

24. S-adenosylmethione:2-demthylmenaquinole methyltransferase (menaquinone 8) (AMMQLT8), EC 2.1.1.163
   2-Demethylmenaquinol 8 + S-Adenosyl-L-methionine -> S-Adenosyl-L-homocysteine + H+ + Menaquinol 8  (cytosol)
   Genes: ubiE or WP_043082486.1

25. Hydroxybenzoate octaprenyltransferase (HBZOPT), EC 2.5.1.39
   4-Hydroxybenzoate + All-trans-Octaprenyl diphosphate -> 3-Octaprenyl-4-hydroxybenzoate + Diphosphate  (cytosol)
   Genes: WP_043081663.1

26. Octaprenyl-hydroxybenzoate decarboxylase (OPHBDC), EC 4.1.1.98
   3-Octaprenyl-4-hydroxybenzoate + H+ -> 2-Octaprenylphenol + CO2  (cytosol)
   Genes: WP_043082266.1 or WP_043082267.1 or WP_043082672.1 or WP_043086345.1 or (WP_043082672.1 and WP_043086345.1)

27. 2-Octaprenylphenol hydroxylase (OPHHX)
   2-Octaprenylphenol + 0.5 O2 -> 2-Octaprenyl-6-hydroxyphenol  (cytosol)
   Genes: WP_043081252.1 or WP_043081603.1

28. Undecaprenyl diphosphate synthase (UDCPDPS), EC 2.5.1, 2.5.1.31, 2.5.1.
   Farnesyl diphosphate + 8 Isopentenyl diphosphate -> 8 Diphosphate + Undecaprenyl diphosphate  (cytosol)
   Genes: ispU

29. Isopentenyl-diphosphate D-isomerase (IPDDI), EC 5.3.3.2
   Isopentenyl diphosphate <-> Dimethylallyl diphosphate  (cytosol)
   Genes: idi or yfcD

30. 1-hydroxy-2-methyl-2-(E)-butenyl 4-diphosphate reductase (ipdp) (IPDPS), EC 1.17.1.2
   H+ + 1-hydroxy-2-methyl-2-(E)-butenyl 4-diphosphate + NADH -> H2O + Isopentenyl diphosphate + NAD+  (cytosol)
   Genes: rpsA or WP_043086063.1

31. 2C-methyl-D-erythritol 2,4 cyclodiphosphate dehydratase (MECDPDH5)
   2-C-methyl-D-erythritol 2,4-cyclodiphosphate + 2 Flavodoxin reduced + H+ -> 2 Flavodoxin semi oxidized + 1-hydroxy-2-methyl-2-(E)-butenyl 4-diphosphate + H2O  (cytosol)
   Genes: (ispG and WP_043086431.1) or (ispG and WP_071883419.1)

32. Pyridoxine 5'-phosphate synthase (PDX5PS)
   1-deoxy-D-xylulose 5-phosphate + NAD+ + O-Phospho-4-hydroxy-L-threonine -> CO2 + H+ + 2 H2O + NADH + Pyridoxine 5'-phosphate + Phosphate  (cytosol)
   Genes: WP_043085353.1 or (pdxJ and WP_043086044.1)

33. Pyridoxine 5'-phosphate oxidase (PDX5POi), EC 1.4.3.5
   O2 + Pyridoxine 5'-phosphate -> Hydrogen peroxide + Pyridoxal 5'-phosphate  (cytosol)
   Genes: WP_043081841.1 or WP_043083690.1

34. D-alanine transaminase (ALATA_D2)
   D-Alanine + Pyridoxal 5'-phosphate -> Pyridoxamine 5'-phosphate + Pyruvate  (cytosol)
   Genes: glyA or WP_043084866.1 or (glyA and WP_043084866.1)

35. Hypothetical enyme (HYPOE), EC 3.1.3.74
   H2O + Pyridoxamine 5'-phosphate -> Phosphate + Pyridoxamine  (cytosol)
   Genes: A8H26_RS12140

36. Pyridoxamine kinase (PYDAMK), EC 2.7.1.35
   ATP + Pyridoxamine -> ADP + H+ + Pyridoxamine 5'-phosphate  (cytosol)
   Genes: pdxK

37. Pyridoxamine 5'-phosphate oxidase (PYAM5PO), EC 1.4.3.5
   H2O + O2 + Pyridoxamine 5'-phosphate -> Hydrogen peroxide + Ammonium + Pyridoxal 5'-phosphate  (cytosol)
   Genes: WP_043081841.1 or WP_043083690.1

38. Alanine transaminase (ALATA_L2)
   L-Alanine + Pyridoxal 5'-phosphate -> Pyridoxamine 5'-phosphate + Pyruvate  (cytosol)
   Genes: glyA or WP_043084866.1 or (glyA and WP_043084866.1)

39. Pyridoxal 5-phosphate phosphatase (PYDXPP), EC 3.1.3.74
   H2O + Pyridoxal 5'-phosphate -> Phosphate + Pyridoxal  (cytosol)
   Genes: WP_043081592.1 or A8H26_RS12140 or WP_043085613.1 or A8H26_RS12700

40. Pyridoxal kinase (PYDXK), EC 2.7.1.35
   ATP + Pyridoxal -> ADP + H+ + Pyridoxal 5'-phosphate  (cytosol)
   Genes: pdxK

41. Pyridoxine 5-phosphate phosphatase (PDXPP), EC 3.1.3.74
   H2O + Pyridoxine 5'-phosphate -> Phosphate + Pyridoxine  (cytosol)
   Genes: A8H26_RS12140 or A8H26_RS12700

42. Pyridoxine kinase (PYDXNK), EC 2.7.1.35
   ATP + Pyridoxine -> ADP + H+ + Pyridoxine 5'-phosphate  (cytosol)
   Genes: pdxK

43. Thiazole phosphate synthesis (THZPSN)
   ATP + L-Cysteine + 1-deoxy-D-xylulose 5-phosphate + L-Tyrosine -> 4-Methyl-5-(2-phosphoethyl)-thiazole + L-Alanine + AMP + CO2 + H+ + H2O + Diphosphate + 4-Hydroxy-benzyl alcohol  (cytosol)
   Genes: WP_043085653.1 or (WP_043081001.1 and WP_043081002.1 and WP_043081003.1 and WP_043081004.1 and iscS and WP_043085641.1)

44. Thiamine-phosphate diphosphorylase (TMPPP), EC 2.5.1.3
   2-Methyl-4-amino-5-hydroxymethylpyrimidine diphosphate + 4-Methyl-5-(2-phosphoethyl)-thiazole + H+ -> Diphosphate + Thiamin monophosphate  (cytosol)
   Genes: WP_043081000.1

45. Thiamine-phosphate kinase (TMPK), EC 2.7.4.16
   ATP + Thiamin monophosphate -> ADP + Thiamine diphosphate  (cytosol)
   Genes: WP_043085641.1 or WP_043085653.1

46. 2-oxoglutarate decarboxylase (OXGDC2), EC 4.1.1.71
   2-Oxoglutarate + H+ + Thiamine diphosphate -> CO2 + Succinate semialdehyde-thiamin diphosphate anion  (cytosol)
   Genes: WP_043082742.1

47. 2-succinyl-6-hydroxy-2,4-cyclohexadiene 1-carboxylate synthase (SHCHCS2)
   Isochorismate + Succinate semialdehyde-thiamin diphosphate anion -> 2-Succinyl-6-hydroxy-2,4-cyclohexadiene-1-carboxylate + Pyruvate + Thiamine diphosphate  (cytosol)
   Genes: WP_043082742.1

48. O-succinylbenzoate-CoA synthase (SUCBZS), EC 4.2.1.113
   2-Succinyl-6-hydroxy-2,4-cyclohexadiene-1-carboxylate -> H2O + O-Succinylbenzoate  (cytosol)
   Genes: WP_043082746.1

49. O-succinylbenzoate-CoA ligase (SUCBZL), EC 6.2.1.26
   ATP + CoA + O-Succinylbenzoate -> AMP + Diphosphate + O-Succinylbenzoyl-CoA  (cytosol)
   Genes: WP_043082747.1

50. 1,4-dihydroxy-2-napthoyl-CoA synthase (DHNCOAS)
   H+ + O-Succinylbenzoyl-CoA -> 1,4-dihydroxy-2-napthoyl-CoA + H2O  (cytosol)
   Genes: menB

51. 1,4-dihydroxy-2-napthoyl-CoA thioesterase (DHNCOAT)
   1,4-dihydroxy-2-napthoyl-CoA + H2O -> CoA + 1,4-Dihydroxy-2-naphthoate + H+  (cytosol)
   Genes: ybgC

52. Naphthoate synthase (NPHS), EC 4.1.3.36
   O-Succinylbenzoyl-CoA -> CoA + 1,4-Dihydroxy-2-naphthoate  (cytosol)
   Genes: WP_043080839.1 or menB

53. Thiamin pyrophosphatase (TDP), EC 3.6.1.15
   H2O + Thiamine diphosphate -> H+ + Phosphate + Thiamin monophosphate  (cytosol)
   Genes: WP_043084467.1

54. Thiazole phosphate synthesis (THZPSN3)
   ATP + Dehydroglycine + 1-deoxy-D-xylulose 5-phosphate + H+ + IscS with bound sulfur + NADPH -> 4-Methyl-5-(2-phosphoethyl)-thiazole + AMP + CO2 + 2 H2O + IscS sulfur acceptor protein + NADP+ + Diphosphate  (cytosol)
   Genes: WP_043081001.1 and WP_043081002.1 and WP_043081004.1 and iscS and WP_043085641.1

55. ISC Cysteine desulfuration (ICYSDS)
   L-Cysteine + IscS sulfur acceptor protein -> L-Alanine + IscS with bound sulfur  (cytosol)
   Genes: iscS

56. ISC [2Fe-2S] regeneration (I2FE2SR)
   [2Fe-1S] desulfurated iron-sulfur cluster + IscS with bound sulfur + IscU scaffold protein -> 4 H+ + IscS sulfur acceptor protein + IscU with bound [2Fe-2S] cluster  (cytosol)
   Genes: iscS and iscU

57. ISC [2Fe-2S] Synthesis II (I2FE2SS2)
   FADH2 + 2 Fe2+ + 2 IscS with bound sulfur + IscU with bound [2Fe-2S] cluster -> FAD + 6 H+ + 2 IscS sulfur acceptor protein + IscU with two bound [2Fe-2S] clusters  (cytosol)
   Genes: cyaY and iscS and iscU

58. ISC [4Fe-4S] Reduction (I4FE4SR)
   FADH2 + 2 H+ + IscU with two bound [2Fe-2S] clusters -> FAD + IscU with bound [4Fe-4S] cluster  (cytosol)
   Genes: iscU

59. ISC [4Fe-4S] Transfer (I4FE4ST)
   4 H+ + IscU with bound [4Fe-4S] cluster -> [4Fe-4S] iron-sulfur cluster + IscU scaffold protein  (cytosol)
   Genes: iscU and iscA

60. Iron-sulfur cluster damage (peroxide, spontaneous) (FESD1s)
   2 [4Fe-4S] iron-sulfur cluster + 2 H+ + Hydrogen peroxide -> 2 [3Fe-4S] damaged iron-sulfur cluster + 2 Fe3+ + 2 H2O  (cytosol)
   Genes: none (spontaneous)

61. Iron-sulfur cluster repair (FESR)
   [3Fe-4S] damaged iron-sulfur cluster + Fe2+ -> [4Fe-4S] iron-sulfur cluster  (cytosol)
   Genes: WP_043081879.1

62. Iron-sulfur cluster damage (nitrous oxide, spontaneous) (FESD2s)
   2 [4Fe-4S] iron-sulfur cluster + 2 H+ + 2 Nitric oxide -> 2 [3Fe-4S] damaged iron-sulfur cluster + 2 Fe3+ + H2O + Nitrous oxide  (cytosol)
   Genes: none (spontaneous)

63. Fe(III) reduction (FE3Ri)
   FADH2 + 2 Fe3+ -> FAD + 2 Fe2+ + 2 H+  (cytosol)
   Genes: fre

64. Ferrochelatase (FCLT), EC 4.99.1.1
   Fe2+ + Protoporphyrin -> 2 H+ + Protoheme  (cytosol)
   Genes: hemH

65. SUF [2Fe-2S] Synthesis II (S2FE2SS2)
   ATP + FADH2 + 2 Fe2+ + H2O + SufBCD with bound [2Fe-2S] cluster + 2 SufSE with bound sulfur -> ADP + FAD + 7 H+ + Phosphate + SufBCD with two bound [2Fe-2S] clusters + 2 SufSE sulfur acceptor complex  (cytosol)
   Genes: cyaY and WP_043083595.1 and sufC and WP_043083599.1 and WP_043083601.1 and WP_043083604.1

66. SUF [4Fe-4S] Reduction (S4FE4SR)
   FADH2 + 2 H+ + SufBCD with two bound [2Fe-2S] clusters -> FAD + SufBCD with bound [4Fe-4S] cluster  (cytosol)
   Genes: WP_043083595.1 and sufC and WP_043083599.1

67. SUF [4Fe-4S] Transfer (S4FE4ST)
   4 H+ + SufBCD with bound [4Fe-4S] cluster -> [4Fe-4S] iron-sulfur cluster + SufBCD scaffold complex  (cytosol)
   Genes: WP_043083591.1 and WP_043083595.1 and sufC and WP_043083599.1

68. Lipoate synthase (LIPOS)
   [4Fe-4S] iron-sulfur cluster + 2 S-Adenosyl-L-methionine + H+ + NAD+ + Octanoate (protein bound) -> [2Fe-2S] iron-sulfur cluster + 2 5'-Deoxyadenosine + 2 Fe2+ + Lipoate (protein bound) + 2 L-Methionine + NADH  (cytosol)
   Genes: WP_043085263.1

69. Biotin synthase (BTS5)
   [2Fe-2S] iron-sulfur cluster + S-Adenosyl-L-methionine + Dethiobiotin -> [2Fe-1S] desulfurated iron-sulfur cluster + Biotin + 5'-Deoxyadenosine + H+ + L-Methionine  (cytosol)
   Genes: bioB

70. SUF [2Fe-2S] regeneration (S2FE2SR)
   [2Fe-1S] desulfurated iron-sulfur cluster + ATP + H2O + SufBCD scaffold complex + SufSE with bound sulfur -> ADP + 5 H+ + Phosphate + SufBCD with bound [2Fe-2S] cluster + SufSE sulfur acceptor complex  (cytosol)
   Genes: WP_043083595.1 and sufC and WP_043083599.1 and WP_043083601.1 and WP_043083604.1

71. SUF [2Fe-2S] Transfer (S2FE2ST)
   4 H+ + SufBCD with bound [2Fe-2S] cluster -> [2Fe-2S] iron-sulfur cluster + SufBCD scaffold complex  (cytosol)
   Genes: WP_043083591.1 and WP_043083595.1 and sufC and WP_043083599.1

72. SUF Cysteine desulfuration (SCYSDS)
   L-Cysteine + SufSE sulfur acceptor complex -> L-Alanine + SufSE with bound sulfur  (cytosol)
   Genes: WP_043083601.1 and WP_043083604.1

73. Biotin synthase (BTS3r), EC 2.8.1.6
   Dethiobiotin + 2 Sulfur <-> Biotin + Hydrogen sulfide  (cytosol)

74. 5'-deoxyadenosine nuclosidase (5DOAN)
   5'-Deoxyadenosine + H2O -> 5'-deoxyribose + Adenine  (cytosol)
   Genes: WP_043085931.1

75. Sirohydrochlorin ferrochelatase (SHCHF), EC 4.99.1.4
   Fe2+ + Sirohydrochlorin -> 3 H+ + Siroheme  (cytosol)
   Genes: WP_043081170.1 or WP_043082252.1

76. ISC [2Fe-2S] Transfer (I2FE2ST)
   4 H+ + IscU with bound [2Fe-2S] cluster -> [2Fe-2S] iron-sulfur cluster + IscU scaffold protein  (cytosol)
   Genes: iscU and iscA

77. MoaD sulfuration (nadh, assumed) (MOADSUx)
   IscS with bound sulfur + MoaD Protein with bound AMP + NADH -> AMP + IscS sulfur acceptor protein + MoaD Protein with thiocarboxylate + NAD+  (cytosol)
   Genes: iscS and WP_043085053.1

78. Molybdopterin synthase (MPTS)
   Cyclic pyranopterin monophosphate + Cu2+ + 2 MoaD Protein with thiocarboxylate -> 5 H+ + 2 MoaD Protein with carboxylate + Molybdopterin  (cytosol)
   Genes: moaE and WP_043085053.1

79. Molybdopterin synthase sulfurylase (MPTSS)
   ATP + H+ + MoaD Protein with carboxylate -> MoaD Protein with bound AMP + Diphosphate  (cytosol)
   Genes: WP_043084942.1

80. Molybdopterin adenylyltransferase (MPTAT), EC 2.7.7.75
   ATP + H+ + Molybdopterin -> Adenylated molybdopterin + Diphosphate  (cytosol)
   Genes: moaB or mog

81. Bis-molybdenum cofactor synthase (BMOCOS)
   Molybdenum cofactor + Adenylated molybdopterin -> AMP + Bis-molybdenum cofactor + Cu2+  (cytosol)
   Genes: WP_043084938.1

82. Bis-molybdopterin guanine dinucleotide synthase (single GDP) (BMOGDS1)
   Bis-molybdenum cofactor + GTP + H+ -> Bis-molybdopterin mono-guanine dinucleotide + Diphosphate  (cytosol)
   Genes: WP_043081469.1 or (mobB and WP_043081469.1)

83. Bis-molybdopterin guanine dinucleotide synthase (BMOGDS2)
   Bis-molybdopterin mono-guanine dinucleotide + GTP + H+ -> Bis-molybdopterin guanine dinucleotide + Diphosphate  (cytosol)
   Genes: WP_043081469.1 or (mobB and WP_043081469.1)

84. Molybdenum cofactor synthase (MOCOS)
   2 H+ + Molybdate + Adenylated molybdopterin -> AMP + Cu2+ + H2O + Molybdenum cofactor  (cytosol)
   Genes: WP_043084938.1

85. Gamma-glutamylcysteine synthetase (GLUCYS), EC 6.3.2.2
   ATP + L-Cysteine + L-Glutamate -> ADP + Gamma-L-Glutamyl-L-cysteine + H+ + Phosphate  (cytosol)
   Genes: WP_043082333.1

86. Glutathione synthetase (GTHS), EC 6.3.2.3
   ATP + Gamma-L-Glutamyl-L-cysteine + Glycine -> ADP + Reduced glutathione + H+ + Phosphate  (cytosol)
   Genes: gshB

87. Formaldehyde glutathione ligase (spontaneous) (FALGTHLs), EC 4.4.1.22
   Formaldehyde + Reduced glutathione <-> Hydroxymethylglutathione  (cytosol)
   Genes: none (spontaneous)

88. Formaldehyde dehydrogenase (FALDH2), EC 1.1.1, 1.1.1.284
   Hydroxymethylglutathione + NAD+ <-> S-Formylglutathione + H+ + NADH  (cytosol)
   Genes: A8H26_RS17800

89. S-Formylglutathione hydralase (SFGTHi), EC 3.1.2.12
   S-Formylglutathione + H2O -> Formate + Reduced glutathione + H+  (cytosol)
   Genes: WP_043082847.1

90. Glutathione oxidoreductase (GTHOr), EC 1.8.1.7
   Oxidized glutathione + H+ + NADPH <-> 2 Reduced glutathione + NADP+  (cytosol)
   Genes: WP_043081253.1

91. Glutamyl-tRNA synthetase (GLUTRS), EC 6.1.1.24
   ATP + L-Glutamate + TRNA (Glu) -> AMP + L-Glutamyl-tRNA(Glu) + Diphosphate  (cytosol)
   Genes: WP_043082622.1 or WP_071883436.1

92. Glutamyl-tRNA reductase (GLUTRR), EC 1.2.1.70
   L-Glutamyl-tRNA(Glu) + H+ + NADPH -> L-Glutamate 1-semialdehyde + NADP+ + TRNA (Glu)  (cytosol)
   Genes: hemA

93. Glutamate-1-semialdehyde aminotransferase (G1SAT), EC 5.4.3.8
   L-Glutamate 1-semialdehyde <-> 5-Amino-4-oxopentanoate  (cytosol)
   Genes: hemL

94. Porphobilinogen synthase (PPBNGS), EC 4.2.1.24
   2 5-Amino-4-oxopentanoate -> H+ + 2 H2O + Porphobilinogen  (cytosol)
   Genes: hemB

95. Hydroxymethylbilane synthase (HMBS), EC 4.3.1.8
   H2O + 4 Porphobilinogen -> Hydroxymethylbilane + 4 Ammonium  (cytosol)
   Genes: hemC

96. Uroporphyrinogen-III synthase (UPP3S), EC 4.2.1.75
   Hydroxymethylbilane -> H2O + Uroporphyrinogen III  (cytosol)
   Genes: WP_043081575.1 or WP_043084999.1

97. Uroporphyrinogen methyltransferase (UPP3MT), EC 2.1.1.107
   2 S-Adenosyl-L-methionine + Uroporphyrinogen III -> 2 S-Adenosyl-L-homocysteine + Dihydrosirohydrochlorin + H+  (cytosol)
   Genes: WP_043081170.1 or WP_043082252.1 or WP_043084999.1 or WP_052097840.1

98. Sirohydrochlorin dehydrogenase (NAD) (SHCHD2), EC 1.3.1.76
   Dihydrosirohydrochlorin + NAD+ -> H+ + NADH + Sirohydrochlorin  (cytosol)
   Genes: WP_043081170.1 or WP_043082252.1

99. Uroporphyrinogen decarboxylase (uroporphyrinogen III) (UPPDC1), EC 4.1.1.37
   4 H+ + Uroporphyrinogen III -> 4 CO2 + Coproporphyrinogen III  (cytosol)
   Genes: WP_043080996.1

100. Coproporphyrinogen oxidase (O2 required) (CPPPGO), EC 1.3.3.3
   Coproporphyrinogen III + 2 H+ + O2 -> 2 CO2 + 2 H2O + Protoporphyrinogen IX  (cytosol)
   Genes: WP_043080902.1 or hemF

101. Protoporphyrinogen oxidase (aerobic) (PPPGO), EC 1.3.3.4
   1.5 O2 + Protoporphyrinogen IX -> 3 H2O + Protoporphyrin  (cytosol)
   Genes: hemG or WP_043082649.1

102. Protoporphyrinogen oxidase (anaerobic) (PPPGO3), EC 1.3.3.4
   3 Fumarate + Protoporphyrinogen IX -> Protoporphyrin + 3 Succinate  (cytosol)
   Genes: hemG

103. Oxygen Independent coproporphyrinogen-III oxidase (CPPPGO2), EC 1.3.99.22
   2 S-Adenosyl-L-methionine + Coproporphyrinogen III -> 2 CO2 + 2 5'-Deoxyadenosine + 2 L-Methionine + Protoporphyrinogen IX  (cytosol)
   Genes: hemN or WP_043082072.1

104. O-Phospho-4-hydroxy-L-threonine:2-oxoglutarate aminotransferase (OHPBAT), EC 2.6.1.52
   L-Glutamate + 2-Oxo-3-hydroxy-4-phosphobutanoate <-> 2-Oxoglutarate + O-Phospho-4-hydroxy-L-threonine  (cytosol)
   Genes: serC

105. 2-succinyl-5-enolpyruvyl-6-hydroxy-3-cyclohexene-1-carboxylate synthase (SEPHCHCS), EC 2.2.1.9
   2-Oxoglutarate + H+ + Isochorismate -> 2-succinyl-5-enolpyruvyl-6-hydroxy-3-cyclohexene-1-carboxylate + CO2  (cytosol)
   Genes: WP_043082742.1

106. 2-succinyl-6-hydroxy-2,4-cyclohexadiene 1-carboxylate synthase (SHCHCS3), EC 4.2.99.20
   2-succinyl-5-enolpyruvyl-6-hydroxy-3-cyclohexene-1-carboxylate -> 2-Succinyl-6-hydroxy-2,4-cyclohexadiene-1-carboxylate + Pyruvate  (cytosol)
   Genes: WP_043082743.1

107. 4-Hydroxy-L-threonine synthase (4HTHRS), EC 4.2.3.1
   H2O + O-Phospho-4-hydroxy-L-threonine -> 4-Hydroxy-L-threonine + Phosphate  (cytosol)
   Genes: WP_043086095.1

108. 4-Hydroxy-L-threonine kinase (4HTHRK), EC 2.7.1
   4-Hydroxy-L-threonine + ATP -> ADP + H+ + O-Phospho-4-hydroxy-L-threonine  (cytosol)
   Genes: WP_043086097.1

109. 4-amino-2-methyl-5-phosphomethylpyrimidine synthetase (AMPMS)
   5-amino-1-(5-phospho-D-ribosyl)imidazole + H2O -> 4-Amino-2-methyl-5-phosphomethylpyrimidine + 2 Formate + 4 H+  (cytosol)
   Genes: WP_043080999.1

110. Phosphomethylpyrimidine kinase (PMPK), EC 2.7.4.7
   4-Amino-2-methyl-5-phosphomethylpyrimidine + ATP -> 2-Methyl-4-amino-5-hydroxymethylpyrimidine diphosphate + ADP  (cytosol)
   Genes: WP_043082933.1

111. 2-Methyl-4-amino-5-hydroxymethylpyrimidine diphosphatase (2MAHMP)
   2-Methyl-4-amino-5-hydroxymethylpyrimidine diphosphate + H2O -> 4-Amino-2-methyl-5-phosphomethylpyrimidine + H+ + Phosphate  (cytosol)
   Genes: WP_043084467.1 or WP_043085613.1

112. 4-amino-2-methyl-5-phosphomethylpyrimidine synthetase (AMPMS2)
   5-amino-1-(5-phospho-D-ribosyl)imidazole + H2O + NAD+ -> 4-Amino-2-methyl-5-phosphomethylpyrimidine + 2 Formate + 3 H+ + NADH  (cytosol)
   Genes: WP_043080999.1

113. Aspartate 1-decarboxylase (ASP1DC), EC 4.1.1.15
   L-Aspartate + H+ -> Beta-Alanine + CO2  (cytosol)
   Genes: panD

114. Pantothenate synthase (PANTS), EC 6.3.2.1
   Beta-Alanine + ATP + (R)-Pantoate -> AMP + H+ + (R)-Pantothenate + Diphosphate  (cytosol)
   Genes: panC

115. Pantothenate kinase (PNTK), EC 2.7.1.33
   ATP + (R)-Pantothenate -> D-4'-Phosphopantothenate + ADP + H+  (cytosol)
   Genes: coaA

116. Phosphopantothenate-cysteine ligase (PPNCL2), EC 6.3.2.5
   D-4'-Phosphopantothenate + CTP + L-Cysteine -> N-((R)-4-Phosphopantothenoyl)-L-cysteine + CMP + H+ + Diphosphate  (cytosol)
   Genes: coaBC

117. Phosphopantothenoylcysteine decarboxylase (PPCDC), EC 4.1.1.36
   N-((R)-4-Phosphopantothenoyl)-L-cysteine + H+ -> CO2 + Pantetheine 4'-phosphate  (cytosol)
   Genes: coaBC

118. Pantetheine-phosphate adenylyltransferase (PTPATi), EC 2.7.7.3
   ATP + H+ + Pantetheine 4'-phosphate -> Dephospho-CoA + Diphosphate  (cytosol)
   Genes: coaD

119. Dephospho-CoA kinase (DPCOAK), EC 2.7.1.24
   ATP + Dephospho-CoA -> ADP + CoA + H+  (cytosol)
   Genes: WP_043085986.1

120. L-aspartate oxidase (ASPO3)
   L-Aspartate + Ubiquinone-8 -> H+ + Iminoaspartate + Ubiquinol-8  (cytosol)
   Genes: WP_043082487.1

121. L-aspartate oxidase (ASPO5), EC 1.5.99
   L-Aspartate + Fumarate -> H+ + Iminoaspartate + Succinate  (cytosol)
   Genes: WP_043082487.1

122. L-aspartate oxidase (ASPO6), EC 1.4.3.16
   L-Aspartate + O2 -> H+ + Hydrogen peroxide + Iminoaspartate  (cytosol)
   Genes: WP_043082487.1

123. Biotin synthase (ala-L producing) (BTS2)
   L-Cysteine + Dethiobiotin -> L-Alanine + Biotin + 2 H+  (cytosol)
   Genes: bioB

124. Biotin synthase (BTS4), EC 2.8.1.6
   S-Adenosyl-L-methionine + Dethiobiotin + Sulfur -> Biotin + 5'-Deoxyadenosine + H+ + L-Methionine  (cytosol)
   Genes: bioB

125. Cobinamide adenyltransferase (CBIAT), EC 2.5.1.17
   ATP + Cobinamide + H+ <-> Adenosyl cobinamide + Inorganic triphosphate  (cytosol)
   Genes: cobO

126. Cob(I)alamin adenosyltransferase (CBLAT), EC 2.5.1.17
   ATP + Cob(I)alamin + H+ <-> Adenosylcobalamin + Inorganic triphosphate  (cytosol)
   Genes: cobO

127. Cobinamide adenyltransferase (CBIAT_DELETE)
   ATP + Cobinamide + H2O -> Adenosyl cobinamide + Phosphate + Diphosphate  (cytosol)
   Genes: cobO

128. Cob(I)alamin adenosyltransferase (CBLAT_DELETE), EC 2.5.1.17
   ATP + Cob(I)alamin + H2O -> Adenosylcobalamin + Phosphate + Diphosphate  (cytosol)
   Genes: cobO

129. Chorismate pyruvate lyase (CHRPL), EC 4.1.3.40
   Chorismate -> 4-Hydroxybenzoate + Pyruvate  (cytosol)
   Genes: WP_043081662.1

130. Cyclic pyranopterin monophosphate synthase (CPMPS), EC 4.1.99.18
   GTP + H2O -> Cyclic pyranopterin monophosphate + Diphosphate  (cytosol)
   Genes: pqqE and WP_043085054.1

131. 3,4-Dihydroxy-2-butanone-4-phosphate synthase (DB4PS), EC 4.1.99.12
   D-Ribulose 5-phosphate -> 3,4-dihydroxy-2-butanone 4-phosphate + Formate + H+  (cytosol)
   Genes: WP_043081946.1

132. Riboflavin synthase (RBFSa), EC 2.5.1.78
   4-(1-D-Ribitylamino)-5-aminouracil + 3,4-dihydroxy-2-butanone 4-phosphate -> 6,7-Dimethyl-8-(1-D-ribityl)lumazine + 2 H2O + Phosphate  (cytosol)
   Genes: A8H26_RS18305

133. Riboflavin synthase (RBFSb), EC 2.5.1.9
   2 6,7-Dimethyl-8-(1-D-ribityl)lumazine -> 4-(1-D-Ribitylamino)-5-aminouracil + Riboflavin  (cytosol)
   Genes: ribH

134. Flavin reductase (FLVR), EC 1.5.1.41
   H+ + NADPH + Riboflavin -> NADP+ + Reduced riboflavin  (cytosol)
   Genes: fre or (cysJ and WP_043082249.1)

135. Flavin reductase (NAD) (FLVRx), EC 1.5.1.41
   H+ + NADH + Riboflavin -> NAD+ + Reduced riboflavin  (cytosol)
   Genes: fre

136. Riboflavin kinase (RBFK), EC 2.7.1.26
   ATP + Riboflavin -> ADP + FMN + H+  (cytosol)
   Genes: ribF

137. FMN adenylyltransferase (FMNAT), EC 2.7.7.2
   ATP + FMN + H+ -> FAD + Diphosphate  (cytosol)
   Genes: ribF

138. FMN reductase (FMNRx), EC 1.5.1.42
   FMN + H+ + NADH -> Reduced FMN + NAD+  (cytosol)
   Genes: fre or WP_043084757.1 or WP_043085400.1

139. FMN reductase (FMNRx2), EC 1.5.1.39
   FMN + H+ + NADPH -> Reduced FMN + NADP+  (cytosol)
   Genes: fre or WP_043084757.1 or (cysJ and WP_043082249.1)

140. 2 3 dihydroxybenzoylserine hydrolase (DHBSH_1)
   2,3-dihydroxybenzoylserine + H2O -> 2,3-Dihydroxybenzoate + H+ + L-Serine  (cytosol)

141. 2,3-dihydro-2,3-dihydroxybenzoate dehydrogenase (DHBD), EC 1.3.1.28
   2,3-Dihydro-2,3-dihydroxybenzoate + NAD+ <-> 2,3-Dihydroxybenzoate + H+ + NADH  (cytosol)
   Genes: WP_043083786.1 or WP_043085320.1

142. 2,3-dihydroxybenzoate adenylate synthase (DHBS), EC 2.7.7.58
   2,3-Dihydroxybenzoate + ATP + H+ -> (2,3-Dihydroxybenzoyl)adenylate + Diphosphate  (cytosol)
   Genes: WP_043085322.1 or WP_052097894.1

143. Enterochelin synthase (ENTCS)
   3 (2,3-Dihydroxybenzoyl)adenylate + 3 L-seryl-AMP -> 6 AMP + Enterochelin + 9 H+  (cytosol)
   Genes: WP_043085345.1

144. 2,3-dihydroxybenzoate adenylate synthase (DHBSr), EC 2.7.7.58
   2,3-Dihydroxybenzoate + ATP -> (2,3-Dihydroxybenzoyl)adenylate + Diphosphate  (cytosol)
   Genes: WP_043085322.1

145. (L-seryl)adenylate synthase (SERASr)
   ATP + H+ + L-Serine <-> Diphosphate + L-seryl-AMP  (cytosol)
   Genes: WP_043085334.1

146. 1-Deoxy-D-xylulose kinase (DXYLK), EC 2.7.1
   ATP + 1-deoxy-D-xylulose -> ADP + 1-deoxy-D-xylulose 5-phosphate + H+  (cytosol)
   Genes: WP_043081039.1

147. Erythrose 4-phosphate dehydrogenase (E4PD), EC 1.2.1.72
   D-Erythrose 4-phosphate + H2O + NAD+ <-> 4-Phospho-D-erythronate + 2 H+ + NADH  (cytosol)
   Genes: epd or WP_043084433.1

148. Erythronate 4-phosphate (4per) dehydrogenase (PERD), EC 1.1.1.290
   4-Phospho-D-erythronate + NAD+ <-> H+ + NADH + 2-Oxo-3-hydroxy-4-phosphobutanoate  (cytosol)
   Genes: WP_043082663.1

149. FAD reductase (FADRx), EC 1.5.1.45
   FAD + H+ + NADH -> FADH2 + NAD+  (cytosol)
   Genes: fre or WP_043086253.1

150. FAD reductase (FADRx2), EC 1.5.1.45
   FAD + H+ + NADPH -> FADH2 + NADP+  (cytosol)
   Genes: cysJ and WP_043082249.1

151. GDP diphosphokinase (GDPDPK), EC 2.7.6.5
   ATP + GDP -> AMP + H+ + Guanosine 3',5'-bis(diphosphate)  (cytosol)
   Genes: spoT or relA

152. Guanosine-3',5'-bis(diphosphate) 3'-diphosphatase (PPGPPDP), EC 3.1.7.2
   H2O + Guanosine 3',5'-bis(diphosphate) -> GDP + Diphosphate  (cytosol)
   Genes: spoT

153. Glutathione hydralase (periplasmic) (GTHRDHpp), EC 3.4.19, 3.4.19.13
   Reduced glutathione + H2O -> Cys-Gly + L-Glutamate  (periplasm)
   Genes: WP_043080964.1

154. GTP cyclohydrolase I (GTPCI), EC 3.5.4.16
   GTP + H2O -> 2-Amino-4-hydroxy-6-(erythro-1,2,3-trihydroxypropyl)dihydropteridine triphosphate + Formate + H+  (cytosol)
   Genes: folE

155. Dihydroneopterin triphosphate pyrophosphatase (DNTPPA), EC 3.6.1.67
   2-Amino-4-hydroxy-6-(erythro-1,2,3-trihydroxypropyl)dihydropteridine triphosphate + H2O -> Dihydroneopterin monophosphate + H+ + Diphosphate  (cytosol)
   Genes: WP_043082061.1 or rppH or nudB or WP_043085989.1 or WP_043086342.1

156. Dihydroneopterin monophosphate dephosphorylase (DNMPPA), EC 3.6.1.-
   Dihydroneopterin monophosphate + H2O -> Dihydroneopterin + Phosphate  (cytosol)
   Genes: WP_043082061.1 or rppH or WP_043086342.1

157. Dihydroneopterin aldolase reversible (DHNPA2r), EC 4.1.2.25
   Dihydroneopterin <-> 6-hydroxymethyl dihydropterin + Glycolaldehyde  (cytosol)
   Genes: WP_043080739.1

158. 6-hydroxymethyl-dihydropterin pyrophosphokinase (HPPK2), EC 2.7.6.3
   6-hydroxymethyl dihydropterin + ATP -> 6-hydroxymethyl-dihydropterin pyrophosphate + AMP + H+  (cytosol)
   Genes: WP_043085949.1

159. GTP cyclohydrolase II (25drapp) (GTPCII2), EC 3.5.4.25
   GTP + 3 H2O -> 2,5-Diamino-6-(ribosylamino)-4-(3H)-pyrimidinone 5'-phosphate + Formate + 2 H+ + Diphosphate  (cytosol)
   Genes: WP_072159956.1

160. Diaminohydroxyphosphoribosylaminopryrimidine deaminase (25drapp) (DHPPDA2), EC 3.5.4.26
   2,5-Diamino-6-(ribosylamino)-4-(3H)-pyrimidinone 5'-phosphate + H+ + H2O -> 5-Amino-6-(5'-phosphoribosylamino)uracil + Ammonium  (cytosol)
   Genes: WP_043085658.1

161. 5-amino-6-(5-phosphoribosylamino)uracil reductase (APRAUR), EC 1.1.1.193
   5-Amino-6-(5'-phosphoribosylamino)uracil + H+ + NADPH -> 5-Amino-6-(5'-phosphoribitylamino)uracil + NADP+  (cytosol)
   Genes: WP_043085658.1

162. Pyrimidine phosphatase (PMDPHT), EC 3.1.3.-
   5-Amino-6-(5'-phosphoribitylamino)uracil + H2O -> 4-(1-D-Ribitylamino)-5-aminouracil + Phosphate  (cytosol)
   Genes: WP_043081627.1

163. GTP diphosphokinase (GTPDPK), EC 2.7.6.5
   ATP + GTP -> AMP + Guanosine 3'-diphosphate 5'-triphosphate + H+  (cytosol)
   Genes: relA

164. Guanosine 3'-diphosphate 5'-triphosphate 3'-diphosphatase (GDPTPDP), EC 3.1.7.2
   Guanosine 3'-diphosphate 5'-triphosphate + H2O -> GTP + Diphosphate  (cytosol)
   Genes: spoT

165. Guanosine-5'-triphosphate,3'-diphosphate diphosphatase (GTPDPDP), EC 3.6.1.40
   Guanosine 3'-diphosphate 5'-triphosphate + H2O -> H+ + Phosphate + Guanosine 3',5'-bis(diphosphate)  (cytosol)
   Genes: WP_043086340.1

166. Hydroxyethylthiazole kinase (HETZK), EC 2.7.1.50
   4-Methyl-5-(2-hydroxyethyl)-thiazole + ATP -> 4-Methyl-5-(2-phosphoethyl)-thiazole + ADP + H+  (cytosol)
   Genes: WP_043082931.1

167. Hydroxymethylpyrimidine kinase (ATP) (HMPK1), EC 2.7.1.49
   4-Amino-5-hydroxymethyl-2-methylpyrimidine + ATP -> 4-Amino-2-methyl-5-phosphomethylpyrimidine + ADP + H+  (cytosol)
   Genes: pdxK or cysZ or WP_043082933.1

168. Isochorismate synthase (ICHORS), EC 5.4.4.2
   Chorismate <-> Isochorismate  (cytosol)
   Genes: WP_043082740.1 or WP_043086721.1

169. Isochorismatase (ICHORT), EC 3.3.2.1
   H2O + Isochorismate -> 2,3-Dihydro-2,3-dihydroxybenzoate + Pyruvate  (cytosol)
   Genes: WP_043083332.1 or WP_043085321.1

170. Lipoate-ATP adenylate transferase (LIPATPT), EC 2.7.7.63
   ATP + Lipoate -> Lipoyl-AMP + Diphosphate  (cytosol)
   Genes: WP_043086119.1

171. Lipoyl-adenylate protein ligase (LIPAMPL)
   Lipoyl-AMP -> AMP + Lipoate (protein bound)  (cytosol)
   Genes: WP_043086119.1

172. Lipoyl(octanoyl) transferase (LIPOCT)
   H+ + Octanoyl-ACP (n-C8:0ACP) -> Acyl carrier protein + Octanoate (protein bound)  (cytosol)
   Genes: lipB

173. 3-methyl-2-oxobutanoate hydroxymethyltransferase (MOHMT), EC 2.1.2.11
   3-Methyl-2-oxobutanoate + H2O + 5,10-Methylenetetrahydrofolate -> 2-Dehydropantoate + 5,6,7,8-Tetrahydrofolate  (cytosol)
   Genes: panB

174. 2-dehydropantoate 2-reductase (DPR), EC 1.1.1.169
   2-Dehydropantoate + H+ + NADPH -> NADP+ + (R)-Pantoate  (cytosol)
   Genes: ilvC or WP_043085638.1

175. NAD diphosphatase (NADDP), EC 3.6.1.9
   H2O + NAD+ -> AMP + 2 H+ + NMN  (cytosol)
   Genes: WP_043080997.1 or ligA

176. Nicotinamide-nucleotide adenylyltransferase (NMNAT), EC 2.7.7.18
   ATP + H+ + NMN -> NAD+ + Diphosphate  (cytosol)
   Genes: WP_043085250.1 or WP_043086114.1

177. NAD kinase (NADK), EC 2.7.1.23
   ATP + NAD+ -> ADP + H+ + NADP+  (cytosol)
   Genes: nadK

178. NAD nucleosidase (NADN), EC 3.5.1.-
   H2O + NAD+ -> ADPribose + H+ + Nicotinamide  (cytosol)

179. Nicotinamidase (NNAM), EC 3.5.1.19
   H2O + Nicotinamide -> Nicotinate + Ammonium  (cytosol)
   Genes: WP_043083332.1 or pncA or WP_043085736.1

180. Nicotinic acid mononucleotide pyrophosphorylase (NAMNPP), EC 6.3.4.21
   ATP + H2O + Nicotinate + 5-Phospho-alpha-D-ribose 1-diphosphate -> ADP + Nicotinate D-ribonucleotide + Phosphate + Diphosphate  (cytosol)
   Genes: pncB

181. NAD synthase (nh3) (NADS1), EC 6.3.1.5
   ATP + Deamino-NAD+ + Ammonium -> AMP + H+ + NAD+ + Diphosphate  (cytosol)
   Genes: WP_043084386.1

182. Nmn hydrolysis (NMNR), EC 3.1.3.5
   H2O + NMN -> Phosphate + N Ribosylnicotinamide C11H15N2O5  (extracellular space)
   Genes: queD or WP_043082249.1

183. Octanoate non-lipoylated apo domain ligase (OCTNLL)
   ATP + H+ + Octanoate (n-C8:0) -> AMP + Octanoate (protein bound) + Diphosphate  (cytosol)
   Genes: WP_043086119.1

184. Ribosylnicotinamide kinase (RNMK), EC 2.7.1.22
   ATP + N Ribosylnicotinamide C11H15N2O5 -> ADP + H+ + NMN  (cytosol)
   Genes: WP_043081297.1 or WP_043086114.1

185. Thiamine kinase (TMK), EC 2.7.1.89
   ATP + Thiamin -> ADP + H+ + Thiamin monophosphate  (cytosol)
   Genes: WP_043084517.1

186. Tyrosine lyase (TYRL), EC 4.1.99.19
   S-Adenosyl-L-methionine + NADPH + L-Tyrosine -> P-Cresol + 5'-Deoxyadenosine + Dehydroglycine + H+ + L-Methionine + NADP+  (cytosol)
   Genes: WP_043081003.1

Genes: WP_043084467.1, WP_043085613.1, WP_043086097.1, WP_043086095.1, WP_043085931.1, acpT, acpS, yceG, WP_043084536.1, pabA, WP_043083415.1, glyA, WP_043084866.1, ubiE, WP_043082486.1, rraA, araH, WP_043080999.1, WP_043085658.1, panD, WP_043082487.1, WP_043084938.1, WP_043081469.1, mobB, bioB, cobO, WP_043083480.1, WP_043081662.1, pqqE, WP_043085054.1, WP_043080902.1, hemF, hemN, WP_043082072.1, WP_043081946.1, WP_043083786.1, WP_043085320.1, WP_043085322.1, WP_052097894.1, WP_043083746.1, WP_043086051.1, WP_043082668.1, WP_043081517.1, menB, ybgC, WP_043080739.1, WP_043080873.1, ispA, rpsA, WP_043086063.1, WP_043082061.1, rppH, WP_043086342.1, nudB, WP_043085989.1, WP_043085986.1, ilvC, WP_043085638.1, WP_043085913.1, WP_043085648.1, WP_043081039.1, epd, WP_043084433.1, WP_043085345.1, fre, WP_043086253.1, cysJ, WP_043082249.1, A8H26_RS17800, hemH, WP_043081879.1, ribF, WP_043084757.1, WP_043085400.1, hemL, spoT, relA, WP_043082333.1, hemA, WP_043082622.1, WP_071883436.1, WP_043081253.1, WP_043080964.1, gshB, folE, WP_072159956.1, WP_043086340.1, WP_043081663.1, WP_043085635.1, WP_043082931.1, hemC, pdxK, cysZ, WP_043082933.1, WP_043085949.1, A8H26_RS12140, iscS, iscU, cyaY, iscA, WP_043082740.1, WP_043086721.1, WP_043083332.1, WP_043085321.1, idi, yfcD, WP_043086119.1, lipB, WP_043085263.1, ispG, A8H26_RS22365, WP_043086431.1, WP_071883419.1, WP_043082259.1, WP_043082258.1, WP_043085053.1, panB, moaB, mog, moaE, WP_043084942.1, WP_043080997.1, ligA, nadK, WP_043084386.1, pncB, WP_043085250.1, WP_043086114.1, queD, pncA, WP_043085736.1, WP_043085982.1, WP_043080839.1, ispB, serC, WP_043082266.1, WP_043082267.1, WP_043082672.1, WP_043086345.1, WP_043081252.1, WP_043081603.1, WP_043082742.1, panC, WP_043081841.1, WP_043083690.1, WP_043085353.1, pdxJ, WP_043086044.1, A8H26_RS12700, WP_043082663.1, WP_043081627.1, coaA, hemB, coaBC, hemG, WP_043082649.1, coaD, WP_043081592.1, WP_043085118.1, A8H26_RS18305, ribH, WP_043081297.1, WP_043083595.1, sufC, WP_043083599.1, WP_043083601.1, WP_043083604.1, WP_043083591.1, WP_043085334.1, WP_043082847.1, WP_043082743.1, WP_043081170.1, WP_043082252.1, WP_043082747.1, WP_043082746.1, WP_043085653.1, WP_043081001.1, WP_043081002.1, WP_043081003.1, WP_043081004.1, WP_043085641.1, WP_043084517.1, WP_043081000.1, ispU, WP_043084999.1, WP_052097840.1, WP_043081575.1, WP_043080996.1